Nitrate reduction (assimilation) in Pseudonocardia oroxyli

Class: Nitrogen metabolism. Proteins placed by automatic annotation (unreviewed entries).

Member: assimilatory sulfite reductase (ferredoxin) (EC 1.8.7.1). Genes: SAMN05216377_12087 (A0A1G8AMC0)
  hydrogen sulfide + 6 oxidized [2Fe-2S]-[ferredoxin] + 3 H2O = sulfite + 6 reduced [2Fe-2S]-[ferredoxin] + 7 H(+) [RHEA:23132]
